# Tryptophan metabolism - Acetobacter persici
KEGG pathway aper00380
Organism: Acetobacter persici (Prokaryotes > Bacteria > Alphaproteobacteria > Acetobacter)
Projected from a reference pathway through KEGG orthologs, so not all of it need apply to this organism.
Class: Metabolism > Amino acid metabolism

[Reactions]
* 5-Hydroxy-L-tryptophan => Serotonin. 5-Hydroxy-L-tryptophan <=> Serotonin + CO2 (R02701, EC 4.1.1.28). Catalysed by aromatic-L-amino-acid/L-tryptophan decarboxylase: A0U91_02620.
* L-Tryptophan => Tryptamine. L-Tryptophan <=> Tryptamine + CO2 (R00685, EC 4.1.1.105, 4.1.1.28). Catalysed by aromatic-L-amino-acid/L-tryptophan decarboxylase: A0U91_02620.
* 3-Hydroxyanthranilate => Cinnavalininate. 2 3-Hydroxyanthranilate + 4 Oxygen <=> Cinnavalininate + 2 Superoxide + 2 Hydrogen peroxide + 2 H+ (R02670, EC 1.11.1.6). Catalysed by catalase: A0U91_11205.
* 3-Indoleacetonitrile => Indole-3-acetate. 3-Indoleacetonitrile + 2 H2O <=> Indole-3-acetate + Ammonia (R03093, EC 3.5.5.1). Catalysed by nitrilase: A0U91_01625, A0U91_11055.
* 2-Oxoadipate => Glutaryl-CoA. 2-Oxoadipate + CoA + NAD+ <=> Glutaryl-CoA + CO2 + NADH + H+ (R01933, EC 1.2.1.-). Catalysed by dihydrolipoyl dehydrogenase: A0U91_02050, A0U91_04255; 2-oxoglutarate dehydrogenase E2 component (dihydrolipoamide succinyltransferase): A0U91_04260.
* 5-Hydroxykynurenine => 5-Hydroxykynurenamine. 5-Hydroxykynurenamine + CO2 <=> 5-Hydroxykynurenine (R04909, EC 4.1.1.28). Catalysed by aromatic-L-amino-acid/L-tryptophan decarboxylase: A0U91_02620.
